L-kynurenine degradation in Cimex lectularius

Class: Amino-acid degradation. Proteins placed by automatic annotation (unreviewed entries).

Sub-pathway: kynurenate from L-kynurenine
Step 1 of 2: cysteine-S-conjugate beta-lyase (EC 4.4.1.13). Genes: LOC106666336 (A0A8I6RP39)
  an S-substituted L-cysteine + H2O = a thiol + pyruvate + NH4(+) [RHEA:18121]
